Tpgs2
Organism: Mus musculus (translated from human by orthology)
Identifier: E9QLP0

Regulation collected from pathway and interaction resources:
- E2f4 (Transcription factor E2F4) regulates transcription of Tpgs2 [HTRIdb; PMID 17531812]
- Binding partners, no direction known: Ewsr1 [HPRD, SPIKE; PMID 16189514, 17145710]